Organism: Ceratophyllum demersum
Source: MapMan bin assignment (PLAZA 5.0)

Genes assigned to this bin (2):
- CDE05G2158
- CDE05G3080

MapMan bin: Carbohydrate metabolism > oxidative pentose phosphate pathway > non-oxidative phase > transaldolase
Identifier: 3.9.2.4
Parent bin: Carbohydrate metabolism > oxidative pentose phosphate pathway > non-oxidative phase
